Cell cycle organisation > cell cycle control > regulation > MuvB/DREAM regulatory complexes > E2F-DP dimer > component DPa/b
Lupinus albus, MapMan bin assignment (PLAZA 5.0)

Identifier: 13.1.2.1.4.2
Parent bin: Cell cycle organisation > cell cycle control > regulation > MuvB/DREAM regulatory complexes > E2F-DP dimer

Genes assigned to this bin (3):
- Lalb_Chr01g0000931
- Lalb_Chr09g0320211
- Lalb_Chr19g0139961
